One subsystem of EMBL GEMs Thermus brockianus GE 1, a genome-scale metabolic model of Thermus brockianus GE 1: 9 reactions and 7 genes.
The model file names no subsystems; reactions are grouped by the subsystem or pathway that their identifiers have in BiGG, VMH, KEGG or MetaCyc, so a group may be only a fragment of its pathway.

1. Acetylornithine deacetylase, EC 3.5.1.14, 3.5.1.16
   N2-Acetyl-L-ornithine + H2O => Acetate + L Ornithine  (cytosol)

2. Ornithine transacetylase, EC 2.3.1.35
   N2-Acetyl-L-ornithine + L-Glutamate <=> N-Acetyl-L-glutamate + L Ornithine  (cytosol)
   Genes: WP_071677686.1

3. Arginase, EC 3.5.3.1
   L-Arginine + H2O => Urea + L Ornithine  (cytosol)
   Genes: WP_084720311.1

4. 3 hydroxyisobutyrate dehydrogenase
   Nicotinamide adenine dinucleotide + 3-Hydroxy-2-methylpropanoate => H+ + Nicotinamide adenine dinucleotide - reduced + 2R 2 Methyl 3 oxopropanoate  (cytosol)
   Genes: WP_071676191.1

5. Imidazole glycerol 3 phosphate synthase, EC 2.4.2.-, 4.1.3.-, 4.3.2.
   L-Glutamine + 5-[(5-phospho-1-deoxyribulos-1-ylamino)methylideneamino]-1-(5-phosphoribosyl)imidazole-4-carboxamide => 5-Amino-1-(5-Phospho-D-ribosyl)imidazole-4-carboxamide + D-erythro-1-(Imidazol-4-yl)glycerol 3-phosphate + L-Glutamate + 2 H+  (cytosol)
   Genes: WP_071676541.1

6. Methylmalonate semialdehyde dehydrogenase  acylating
   Coenzyme A + Nicotinamide adenine dinucleotide + S Methylmalonate semialdehyde => CO2 + Nicotinamide adenine dinucleotide - reduced + Propanoyl-CoA  (cytosol)
   Genes: WP_071678067.1

7. Phosphoribosyl AMP cyclohydrolase, EC 3.5.4.19
   H+ + H2O + 1-(5-Phosphoribosyl)-AMP => 1-(5-Phosphoribosyl)-5-[(5-phosphoribosylamino)methylideneamino]imidazole-4-carboxamide  (cytosol)
   Genes: WP_071676542.1

8. O succinylhomoserine lyase  methanethiol, EC 4.2.99.9
   O-Succinyl-L-homoserine + Methanethiol => H+ + L-Methionine + Succinate  (cytosol)

9. Tryptophanase  L cysteine, EC 4.4.1.1, 4.4.1.28, 4.4.1.8
   L-Cysteine + H2O => H+ + Hydrogen sulfide + Ammonium + Pyruvate  (cytosol)
   Genes: WP_071676621.1

Subsystem: Amino acids and related molecules